EMBL GEMs Nafulsella turpanensis ZLM 10: Nucleotide Salvage Pathway
Organism: Nafulsella turpanensis ZLM 10
97 reactions and 54 genes.
The model file names no subsystems; reactions are grouped by the subsystem or pathway that their identifiers have in BiGG, VMH, KEGG or MetaCyc, so a group may be only a fragment of its pathway.

1. Adenylate kinase (ADK1), EC 2.7.4.3
   AMP + ATP <-> 2 ADP  (cytosol)
   Genes: WP_017732795.1

2. Adentylate kinase (GTP) (ADK3), EC 2.7.4.4
   AMP + GTP <-> ADP + GDP  (cytosol)
   Genes: WP_017732385.1 or WP_017732795.1

3. Adenylate cyclase (ADNCYC), EC 4.6.1.1
   ATP -> CAMP + Diphosphate  (cytosol)
   Genes: WP_017730031.1 or WP_017732225.1

4. 3',5'-cyclic-nucleotide phosphodiesterase (PDE1), EC 3.1.4.53
   CAMP + H2O -> AMP + H+  (cytosol)
   Genes: WP_017729699.1

5. AMP nucleosidase (AMPN), EC 3.2.2.4
   AMP + H2O -> Adenine + Alpha-D-Ribose 5-phosphate  (cytosol)
   Genes: WP_017732909.1

6. Adenine deaminase (ADD), EC 3.5.4.2
   Adenine + H+ + H2O -> Hypoxanthine + Ammonium  (cytosol)
   Genes: WP_017733617.1 or WP_017733883.1

7. Hypoxanthine dehydrogenase (HXAND), EC 1.17.1.4
   H2O + Hypoxanthine + NAD+ -> H+ + NADH + Xanthine  (cytosol)
   Genes: WP_017732648.1 or WP_017732652.1 or WP_017732654.1

8. Purine-nucleoside phosphorylase (Xanthosine) (PUNP7), EC 2.4.2.1
   Phosphate + Xanthosine <-> Alpha-D-Ribose 1-phosphate + Xanthine  (cytosol)
   Genes: WP_017731853.1

9. Purine-nucleoside phosphorylase (Adenosine) (PUNP1), EC 2.4.2.1
   Adenosine + Phosphate <-> Adenine + Alpha-D-Ribose 1-phosphate  (cytosol)
   Genes: WP_017731853.1

10. Purine-nucleoside phosphorylase (Deoxyadenosine) (PUNP2), EC 2.4.2.1
   Deoxyadenosine + Phosphate <-> 2-Deoxy-D-ribose 1-phosphate + Adenine  (cytosol)
   Genes: WP_017731853.1

11. Deoxyuridine phosphorylase (DURIPP), EC 2.4.2.4
   Deoxyuridine + Phosphate <-> 2-Deoxy-D-ribose 1-phosphate + Uracil  (cytosol)
   Genes: WP_017731853.1

12. Purine-nucleoside phosphorylase (Deoxyguanosine) (PUNP4), EC 2.4.2.4
   Deoxyguanosine + Phosphate <-> 2-Deoxy-D-ribose 1-phosphate + Guanine  (cytosol)
   Genes: WP_017731853.1

13. Purine-nucleoside phosphorylase (Deoxyinosine) (PUNP6), EC 2.4.2.4
   Deoxyinosine + Phosphate <-> 2-Deoxy-D-ribose 1-phosphate + Hypoxanthine  (cytosol)
   Genes: WP_017731853.1

14. Hypoxanthine phosphoribosyltransferase (Hypoxanthine) (HXPRT), EC 2.4.2.8
   Hypoxanthine + 5-Phospho-alpha-D-ribose 1-diphosphate -> IMP + Diphosphate  (cytosol)
   Genes: WP_017732794.1

15. 5'-nucleotidase (IMP) (NTD11), EC 3.1.3.5
   H2O + IMP -> Inosine + Phosphate  (cytosol)
   Genes: WP_017730445.1 or WP_017732559.1

16. Insosine kinase (INSK), EC 2.7.1.73
   ATP + Inosine -> ADP + H+ + IMP  (cytosol)
   Genes: WP_017733801.1

17. Purine-nucleoside phosphorylase (Inosine) (PUNP5), EC 2.4.2.15
   Inosine + Phosphate <-> Hypoxanthine + Alpha-D-Ribose 1-phosphate  (cytosol)
   Genes: WP_017731853.1

18. Purine-nucleoside phosphorylase (Guanosine) (PUNP3), EC 2.4.2.15
   Guanosine + Phosphate <-> Guanine + Alpha-D-Ribose 1-phosphate  (cytosol)
   Genes: WP_017731853.1

19. Guanine deaminase (GUAD), EC 3.5.4.3
   Guanine + H+ + H2O -> Ammonium + Xanthine  (cytosol)
   Genes: WP_017731624.1

20. Xanthine dehydrogenase (XAND), EC 1.17.1.4
   H2O + NAD+ + Xanthine -> H+ + NADH + Urate  (cytosol)
   Genes: WP_017732648.1 or WP_017732652.1 or WP_017732654.1

21. Xanthine phosphoribosyltransferase (XPPT), EC 2.4.2.8
   5-Phospho-alpha-D-ribose 1-diphosphate + Xanthine -> Diphosphate + Xanthosine 5'-phosphate  (cytosol)

22. 5'-nucleotidase (XMP) (NTD10), EC 3.1.3.5
   H2O + Xanthosine 5'-phosphate -> Phosphate + Xanthosine  (cytosol)
   Genes: WP_017730445.1 or WP_017732559.1

23. Guanine phosphoribosyltransferase (GUAPRT), EC 2.4.2.8
   Guanine + 5-Phospho-alpha-D-ribose 1-diphosphate -> GMP + Diphosphate  (cytosol)
   Genes: WP_017732794.1

24. Guanylate kinase (GMP:ATP) (GK1), EC 2.7.4.8
   ATP + GMP <-> ADP + GDP  (cytosol)
   Genes: WP_017732385.1

25. 5'-nucleotidase (GMP) (NTD9), EC 3.1.3.5
   GMP + H2O -> Guanosine + Phosphate  (cytosol)
   Genes: WP_017730445.1 or WP_017732559.1

26. Guanosine kinase (GSNK), EC 2.7.1.73
   ATP + Guanosine -> ADP + GMP + H+  (cytosol)
   Genes: WP_017733801.1

27. Pyrimidine-nucleoside phosphorylase (uracil) (PYNP2r), EC 2.4.2.3
   Phosphate + Uridine <-> Alpha-D-Ribose 1-phosphate + Uracil  (cytosol)
   Genes: WP_017733132.1

28. Uracil phosphoribosyltransferase (UPPRT), EC 2.4.2.9
   5-Phospho-alpha-D-ribose 1-diphosphate + Uracil -> Diphosphate + UMP  (cytosol)
   Genes: WP_017732791.1 or WP_017733399.1 or WP_026135498.1

29. 5'-nucleotidase (UMP) (NTD2), EC 3.1.3.5
   H2O + UMP -> Phosphate + Uridine  (cytosol)
   Genes: WP_017730445.1 or WP_017732559.1 or WP_017733074.1

30. Uridine kinase  ATPUridine (URIK1), EC 2.7.1.48
   ATP + Uridine -> ADP + H+ + UMP  (cytosol)
   Genes: WP_017730634.1

31. UMP kinase (UMPK), EC 2.7.4.4
   ATP + UMP <-> ADP + UDP  (cytosol)
   Genes: WP_017733618.1 or WP_026135748.1

32. Uridine kinase (GTP:Uridine) (URIK2), EC 2.7.1.48
   GTP + Uridine -> GDP + H+ + UMP  (cytosol)
   Genes: WP_017730634.1

33. Ap4A synthetase (AP4AS), EC 2.7.7
   2 ATP + H+ -> P1,P4-Bis(5'-adenosyl) tetraphosphate + Diphosphate  (cytosol)
   Genes: WP_017731189.1

34. Ap4A hydrolase (AP4AH), EC 3.6.1.41
   P1,P4-Bis(5'-adenosyl) tetraphosphate + H2O -> 2 ADP + 2 H+  (cytosol)
   Genes: WP_017733626.1

35. ATP amine hydrolysis (spontaneous) (ATPHs), EC 3.5.4.18
   ATP + H+ + H2O -> ITP + Ammonium  (cytosol)
   Genes: none (spontaneous)

36. Adentylate kinase (ITP) (ADK4)
   AMP + ITP <-> ADP + IDP  (cytosol)
   Genes: WP_017732795.1

37. Nucleoside-triphosphatase (ITP) (NTP10), EC 3.6.1.5
   H2O + ITP -> H+ + IDP + Phosphate  (cytosol)
   Genes: WP_017733432.1 or WP_051049863.1

38. Nucleoside triphosphate pyrophosphorylase (itp) (NTPP9), EC 3.6.1.8
   H2O + ITP -> H+ + IMP + Diphosphate  (cytosol)
   Genes: WP_017730346.1 or WP_017730635.1

39. Cytosine deaminase (CSND), EC 3.5.4.1
   Cytosine + H+ + H2O -> Ammonium + Uracil  (cytosol)
   Genes: WP_017733219.1

40. Cytidylate kinase (CMP) (CYTK1), EC 2.7.4.25
   ATP + CMP <-> ADP + CDP  (cytosol)
   Genes: WP_017733618.1

41. Nucleoside-diphosphate kinase (ATP:CDP) (NDPK3), EC 2.7.4.6
   ATP + CDP <-> ADP + CTP  (cytosol)
   Genes: WP_017730639.1

42. Nucleoside-triphosphatase (CTP) (NTP5), EC 3.6.1.5
   CTP + H2O -> CDP + H+ + Phosphate  (cytosol)
   Genes: WP_017733432.1

43. Ribonucleoside-diphosphate reductase (CDP) (RNDR3), EC 1.17.4.1
   CDP + Reduced thioredoxin -> DCDP + H2O + Oxidized thioredoxin  (cytosol)
   Genes: WP_017730965.1 or WP_017733320.1 or (WP_017730095.1 and WP_017730096.1) or (WP_017730095.1 and WP_017730096.1 and WP_017731950.1)

44. Cytidylate kinase (dCMP) (CYTK2), EC 2.7.4.25
   ATP + DCMP <-> ADP + DCDP  (cytosol)
   Genes: WP_017733618.1

45. Nucleoside-diphosphate kinase (ATP:dCDP) (NDPK7), EC 2.7.4.6
   ATP + DCDP <-> ADP + DCTP  (cytosol)
   Genes: WP_017730639.1

46. Nucleoside triphosphate pyrophosphorylase (dctp) (NTPP3), EC 3.6.1.65
   DCTP + H2O -> DCMP + H+ + Diphosphate  (cytosol)
   Genes: WP_017730346.1 or WP_017733746.1 or WP_040664537.1

47. 5'-nucleotidase (dCMP) (NTD3), EC 3.1.3.89
   DCMP + H2O -> Deoxycytidine + Phosphate  (cytosol)
   Genes: WP_017730445.1 or WP_017732559.1

48. Deoxycytidine deaminase (DCYTD), EC 3.5.4.5
   Deoxycytidine + H+ + H2O -> Deoxyuridine + Ammonium  (cytosol)
   Genes: WP_017733161.1

49. Deoxyuridine kinase (ATP:Deoxyuridine) (DURIK1), EC 2.7.1.21
   ATP + Deoxyuridine -> ADP + DUMP + H+  (cytosol)
   Genes: WP_017730030.1

50. 5'-nucleotidase (dUMP) (NTD1), EC 3.1.3.89
   DUMP + H2O -> Deoxyuridine + Phosphate  (cytosol)
   Genes: WP_017730445.1 or WP_017732559.1 or WP_017733074.1

51. Thymidylate synthase (TMDS), EC 2.1.1.45
   DUMP + 5,10-Methylenetetrahydrofolate -> 7,8-Dihydrofolate + DTMP  (cytosol)
   Genes: WP_017729918.1

52. DTMP kinase (DTMPK), EC 2.7.4.9
   ATP + DTMP <-> ADP + DTDP  (cytosol)

53. Nucleoside-diphosphate kinase (ATP:dTDP) (NDPK4), EC 2.7.4.6
   ATP + DTDP <-> ADP + DTTP  (cytosol)
   Genes: WP_017730639.1

54. Nucleoside triphosphate pyrophosphorylase (dttp) (NTPP7), EC 3.6.1.19
   DTTP + H2O -> DTMP + H+ + Diphosphate  (cytosol)
   Genes: WP_017730346.1 or WP_017733746.1

55. 5'-nucleotidase (dTMP) (NTD5), EC 3.1.3.89
   DTMP + H2O -> Phosphate + Thymidine  (cytosol)
   Genes: WP_017730445.1 or WP_017732559.1 or WP_017733074.1

56. Thymidine kinase (ATP:thymidine) (TMDK1), EC 2.7.1.21
   ATP + Thymidine -> ADP + DTMP + H+  (cytosol)
   Genes: WP_017730030.1

57. Uridylate kinase (dUMP) (URIDK2r), EC 2.7.4.9
   ATP + DUMP <-> ADP + DUDP  (cytosol)
   Genes: WP_017733618.1

58. Nucleoside-diphosphate kinase (ATP:dUDP) (NDPK6), EC 2.7.4.6
   ATP + DUDP <-> ADP + DUTP  (cytosol)
   Genes: WP_017730639.1

59. DUTP diphosphatase (DUTPDP), EC 3.6.1.23
   DUTP + H2O -> DUMP + H+ + Diphosphate  (cytosol)
   Genes: WP_017730346.1 or WP_017733746.1 or WP_040664563.1

60. Nucleoside triphosphate pyrophosphorylase (ctp) (NTPP4), EC 3.6.1.8
   CTP + H2O -> CMP + H+ + Diphosphate  (cytosol)
   Genes: WP_017730346.1 or WP_017733746.1 or WP_040664537.1

61. Ribonucleoside triphosphate reductase  CTP (RNTR3), EC 1.17.4.2
   CTP + Reduced thioredoxin -> DCTP + H2O + Oxidized thioredoxin  (cytosol)
   Genes: WP_017731950.1

62. Diguanylate cyclase (DGUNC)
   2 GTP -> 2 Diphosphate + Cyclic diguanosine monophosphate  (cytosol)
   Genes: WP_017729957.1 or WP_017731176.1 or WP_017732174.1 or WP_026135522.1 or WP_081604495.1

63. GTP diphosphohydrolase (GTPH1), EC 3.6.1.5
   GTP + 2 H2O -> GMP + 2 H+ + 2 Phosphate  (cytosol)
   Genes: WP_017731407.1

64. GTP amine hydrolysis (spontaneous) (GTPHs)
   GTP + H+ + H2O -> Ammonium + XTP  (cytosol)
   Genes: none (spontaneous)

65. Nucleoside triphosphate pyrophosphorylase (xtp) (NTPP11), EC 3.6.1.66
   H2O + XTP -> H+ + Diphosphate + Xanthosine 5'-phosphate  (cytosol)
   Genes: WP_017730635.1

66. Linear diguanylate phosphodiesterase (LDGUNPD)
   H2O + 5-Phosphoguanylyl(3->5)guanosine -> 2 GMP + H+  (cytosol)

67. Nucleoside-diphosphate kinase (ATP:GDP) (NDPK1), EC 2.7.4.6
   ATP + GDP <-> ADP + GTP  (cytosol)
   Genes: WP_017730639.1

68. Nucleoside-diphosphate kinase (ATP:UDP) (NDPK2), EC 2.7.4.6
   ATP + UDP <-> ADP + UTP  (cytosol)
   Genes: WP_017730639.1

69. Nucleoside triphosphate pyrophosphorylase (utp) (NTPP8), EC 3.6.1.8
   H2O + UTP -> H+ + Diphosphate + UMP  (cytosol)
   Genes: WP_017730346.1

70. Ribonucleoside triphosphate reductase  UTP (RNTR4), EC 1.17.4.2
   Reduced thioredoxin + UTP -> DUTP + H2O + Oxidized thioredoxin  (cytosol)
   Genes: WP_017731950.1

71. Nicotinate-nucleotide adenylyltransferase (NNATr), EC 2.7.7.18
   ATP + H+ + Nicotinate D-ribonucleotide <-> Deamino-NAD+ + Diphosphate  (cytosol)
   Genes: WP_017732384.1

72. 5'-nucleotidase (CMP) (NTD4), EC 3.1.3.91
   CMP + H2O -> Cytidine + Phosphate  (cytosol)
   Genes: WP_017730445.1 or WP_017732559.1

73. Cytidine deaminase (CYTD), EC 3.5.4.5
   Cytidine + H+ + H2O -> Ammonium + Uridine  (cytosol)
   Genes: WP_017733161.1

74. ATP:cytidine 5'-phosphotransferase (CYTDK1), EC 2.7.1.48
   ATP + Cytidine -> ADP + CMP + H+  (cytosol)
   Genes: WP_017730634.1

75. Cytidine kinase (GTP) (CYTDK2), EC 2.7.1.48
   Cytidine + GTP -> CMP + GDP + H+  (cytosol)
   Genes: WP_017730634.1

76. 5'-nucleotidase (AMP) (NTD7), EC 3.1.3.5
   AMP + H2O -> Adenosine + Phosphate  (cytosol)
   Genes: WP_017730445.1 or WP_017732559.1

77. Adenosine kinase (ADNK1), EC 2.7.1.74
   Adenosine + ATP -> ADP + AMP + H+  (cytosol)
   Genes: WP_017729886.1 or WP_017732795.1

78. Nucleoside-triphosphatase (GTP) (NTP3), EC 3.6.5.6
   GTP + H2O -> GDP + H+ + Phosphate  (cytosol)
   Genes: WP_017733432.1

79. Nucleoside triphosphate pyrophosphorylase (gtp) (NTPP2), EC 3.6.1.8
   GTP + H2O -> GMP + H+ + Diphosphate  (cytosol)
   Genes: WP_017730346.1

80. Nucleoside triphosphate pyrophosphorylase (atp) (NTPP6), EC 3.6.1.8
   ATP + H2O -> AMP + H+ + Diphosphate  (cytosol)
   Genes: WP_017730346.1

81. Ribonucleoside-diphosphate reductase (ADP) (RNDR1), EC 1.17.4.1
   ADP + Reduced thioredoxin -> DADP + H2O + Oxidized thioredoxin  (cytosol)
   Genes: WP_017730965.1 or WP_017733320.1 or (WP_017730095.1 and WP_017730096.1) or (WP_017730095.1 and WP_017730096.1 and WP_017731950.1)

82. Deoxyadenylate kinase (DADK), EC 2.7.4.3
   ATP + DAMP <-> ADP + DADP  (cytosol)
   Genes: WP_017732795.1 or WP_017733639.1

83. Nucleoside-diphosphate kinase (ATP:dADP) (NDPK8), EC 2.7.4.6
   ATP + DADP <-> ADP + DATP  (cytosol)
   Genes: WP_017730639.1

84. DATP amine hydrolysis (spontaneous) (DATPHs)
   DATP + H+ + H2O -> DITP + Ammonium  (cytosol)
   Genes: none (spontaneous)

85. Nucleoside triphosphate pyrophosphorylase (ditp) (NTPP10), EC 3.6.1.66
   DITP + H2O -> DIMP + H+ + Diphosphate  (cytosol)
   Genes: WP_017730346.1 or WP_017730635.1

86. 5'-nucleotidase (dIMP) (NTD12)
   DIMP + H2O -> Deoxyinosine + Phosphate  (cytosol)

87. Nucleoside triphosphate pyrophosphorylase (datp) (NTPP5), EC 3.6.1.19
   DATP + H2O -> DAMP + H+ + Diphosphate  (cytosol)
   Genes: WP_017730346.1

88. 5'-nucleotidase (dAMP) (NTD6), EC 3.1.3.89
   DAMP + H2O -> Deoxyadenosine + Phosphate  (cytosol)
   Genes: WP_017730445.1 or WP_017732559.1

89. Ribonucleoside-diphosphate reductase (GDP) (RNDR2), EC 1.17.4.1
   GDP + Reduced thioredoxin -> DGDP + H2O + Oxidized thioredoxin  (cytosol)
   Genes: WP_017730965.1 or WP_017733320.1 or (WP_017730095.1 and WP_017730096.1) or (WP_017730095.1 and WP_017730096.1 and WP_017731950.1)

90. Deoxyguanylate kinase (dGMP:ATP) (DGK1), EC 2.7.4.8
   ATP + DGMP <-> ADP + DGDP  (cytosol)
   Genes: WP_017732385.1

91. Nucleoside-diphosphate kinase (ATP:dGDP) (NDPK5), EC 2.7.4.6
   ATP + DGDP <-> ADP + DGTP  (cytosol)
   Genes: WP_017730639.1

92. Nucleoside triphosphate pyrophosphorylase (dgtp) (NTPP1), EC 3.6.1.19
   DGTP + H2O -> DGMP + H+ + Diphosphate  (cytosol)
   Genes: WP_017730346.1

93. 5'-nucleotidase (dGMP) (NTD8), EC 3.1.3.89
   DGMP + H2O -> Deoxyguanosine + Phosphate  (cytosol)
   Genes: WP_017730445.1 or WP_017732559.1

94. Nucleoside triphosphate tripolyhydrolase (NTPTP1), EC 3.1.5.1
   DGTP + H2O -> Deoxyguanosine + Inorganic triphosphate  (cytosol)
   Genes: WP_017730329.1

95. Ribonucleoside-diphosphate reductase (UDP) (RNDR4), EC 1.17.4.1
   Reduced thioredoxin + UDP -> DUDP + H2O + Oxidized thioredoxin  (cytosol)
   Genes: WP_017730965.1 or WP_017733320.1 or (WP_017730095.1 and WP_017730096.1) or (WP_017730095.1 and WP_017730096.1 and WP_017731950.1)

96. Ribonucleoside triphosphate reductase  ATP (RNTR1), EC 1.17.4.2
   ATP + Reduced thioredoxin -> DATP + H2O + Oxidized thioredoxin  (cytosol)
   Genes: WP_017731950.1

97. Ribonucleoside triphosphate reductase  GTP (RNTR2), EC 1.17.4.2
   GTP + Reduced thioredoxin -> DGTP + H2O + Oxidized thioredoxin  (cytosol)
   Genes: WP_017731950.1

Genes: WP_017733617.1, WP_017733883.1, WP_017732795.1, WP_017732385.1, WP_017730031.1, WP_017732225.1, WP_017729886.1, WP_017732909.1, WP_017733626.1, WP_017731189.1, WP_017733219.1, WP_017733161.1, WP_017730634.1, WP_017733618.1, WP_017733639.1, WP_017729957.1, WP_017731176.1, WP_017732174.1, WP_026135522.1, WP_081604495.1, WP_017730030.1, WP_017731853.1, WP_017730346.1, WP_017733746.1, WP_040664563.1, WP_017733801.1, WP_017731407.1, WP_017731624.1, WP_017732794.1, WP_017732648.1, WP_017732652.1, WP_017732654.1, WP_017730639.1, WP_017732384.1, WP_017730445.1, WP_017732559.1, WP_017733074.1, WP_017733432.1, WP_051049863.1, WP_017730635.1, WP_040664537.1, WP_017730329.1, WP_017729699.1, WP_017733132.1, WP_017730965.1, WP_017733320.1, WP_017730095.1, WP_017730096.1, WP_017731950.1, WP_017729918.1, WP_026135748.1, WP_017732791.1, WP_017733399.1, WP_026135498.1